Limosilactobacillus fermentum DR9
=================================

Carbohydrate-active enzymes of this genome, by CAZy family (locus or protein name [GenBank protein]).
Taxonomy ID: 1613
Lineage: cellular organisms; Bacteria; Bacillati; Bacillota; Bacilli; Lactobacillales; Lactobacillaceae; Limosilactobacillus
Glycoside Hydrolases (GH) in 13 proteins; GlycosylTransferases (GT) in 19 proteins; Carbohydrate-Binding Modules (CBM) in 5 proteins

GH2 (1): DVR01_03615 [AYP98479.1]
GH25 (2): DVR01_02200 [AYP98280.1]; DVR01_00935 [AYP98112.1]
GH25+CBM50+CBM50+CBM50 (1): DVR01_02150 [AYP98270.1]
GH36 (1): DVR01_05555 [AYP98725.1]
GH65 (1): DVR01_05130 [AYP98671.1]
GH73 (4): DVR01_08615 [AYP99141.1]; DVR01_08095 [AYP99089.1]; DVR01_07480 [AYP99014.1]; DVR01_06740 [AYP98905.1]
GH140 (1): DVR01_11910 [AYP99603.1]
GHnc (1): DVR01_02215 [AYP98283.1]
GT2 (5): DVR01_04720 [AYP98618.1]; DVR01_09865 (fragment) [AYP99305.1]; DVR01_04675 [AYP98611.1]; DVR01_08210 [AYP99097.1]; DVR01_08225 [AYP99450.1]
GT4 (7): DVR01_04685 [AYP98613.1]; DVR01_04700 (fragment) [AYP98616.1]; DVR01_04695 (fragment) [AYP98615.1]; DVR01_04950 [AYP98646.1]; DVR01_04725 (fragment) [AYP98619.1]; DVR01_04955 [AYP98647.1]; DVR01_08330 [AYP99110.1]
GT32 (1): DVR01_10685 [AYP99429.1]
GT51 (1): DVR01_08690 [AYP99154.1]
GT111 (1): DVR01_08060 [AYP99083.1]
GT113 (1): DVR01_08220 [AYP99449.1]
GT119 (1): DVR01_01395 [AYP98182.1]
GT122 (1): DVR01_04680 [AYP98612.1]
GT125 (1): DVR01_08065 [AYP99084.1]
CBM34+GH13 (1): DVR01_00830 [AYP98098.1]
CBM50 (3): DVR01_08480 [AYP99122.1]; DVR01_02800 [AYP98371.1]; DVR01_01855 [AYP98227.1]